Fatty acid biosynthesis in Pseudothauera nasutitermitis

Class: Lipid metabolism. Proteins placed by automatic annotation (unreviewed entries).

Member: enoyl-[acyl-carrier-protein] reductase (NADH) (EC 1.3.1.9). Genes: fabI (E6C76_05090, A0A4S4B141), fabI (E6C76_03540, A0A4S4B474)
  a 2,3-saturated acyl-[ACP] + NAD(+) = a (2E)-enoyl-[ACP] + NADH + H(+) [RHEA:10240]
Member: beta-ketoacyl-[acyl-carrier-protein] synthase III (EC 2.3.1.180). Genes: fabH (E6C76_01900, A0A4S4B3C3)
  malonyl-[ACP] + acetyl-CoA + H(+) = 3-oxobutanoyl-[ACP] + CO2 + CoA [RHEA:12080]
Member: 3-oxoacyl-[acyl-carrier-protein] reductase (EC 1.1.1.100). Genes: fabG (E6C76_01910, A0A4S4B3E1)
  a (3R)-hydroxyacyl-[ACP] + NADP(+) = a 3-oxoacyl-[ACP] + NADPH + H(+) [RHEA:17397]
Member: beta-ketoacyl-[acyl-carrier-protein] synthase I (EC 2.3.1.41); beta-ketoacyl-[acyl-carrier-protein] synthase II (EC 2.3.1.179). Genes: fabF (E6C76_01920, A0A4V3WCH3)
  a fatty acyl-[ACP] + malonyl-[ACP] + H(+) = a 3-oxoacyl-[ACP] + holo-[ACP] + CO2 [RHEA:22836]
  (9Z)-hexadecenoyl-[ACP] + malonyl-[ACP] + H(+) = 3-oxo-(11Z)-octadecenoyl-[ACP] + holo-[ACP] + CO2 [RHEA:55040]
Other members. Genes: E6C76_19895 (A0A4S4ARE5), acpP (E6C76_01915, A0A4S4B827)
